# FADS1
Organism: Homo sapiens
Evidence: text mining, prediction, high-throughput screens or automatic expansion of pathway diagrams; not curated as such by hand
Identifier: O60427
Protein name: Acyl-CoA (8-3)-desaturase

Text-mined or predicted regulation:
- PPARA (Peroxisome proliferator-activated receptor alpha) induces transcription of FADS1 [GEREDB, TFactS, DoRothEA confidence D; PMID 11792729, 16790840]
- Transcription factors without a cited paper, each regulates transcription of FADS1: ARID2, ARID3A, BACH1, CREB3, CREB3L1, CUX1, HMGN3, IRF2, KLF1, KLF13, MXI1, MYNN, NFE2L2, NFYA, RARA, RFX5, SIX5, SMAD1, SMAD5, TBP, TCF3, VDR, YY1, ZBTB33, ZEB1, ZNF207, ZNF639 [ReMap, DoRothEA confidence D]; CEBPA [HOCOMOCO, PAZAR, DoRothEA confidence C]; CEBPB, TFAP2A [ENCODE-proximal]; CEBPD, NRF1 [HOCOMOCO, ReMap, DoRothEA confidence C]; CTCF, FOS, FOXA1, FOXP1 [PAZAR, DoRothEA confidence D]; E2F1 [ENCODE-proximal, ReMap, DoRothEA confidence D]; NFYB [JASPAR, ReMap, DoRothEA confidence C]; SREBF2 [ARACNe-GTEx, ReMap, DoRothEA confidence C]; TFAP2C [ENCODE-proximal, JASPAR, PAZAR, DoRothEA confidence C]